Phenylacetate degradation in Marinobacterium iners DSM 11526

Class: Aromatic compound metabolism. Proteins placed by automatic annotation (unreviewed entries).

Member: phenylacetate--CoA ligase (EC 6.2.1.30). Genes: SAMN02745729_10336 (A0A1H4ARW1)
  2-phenylacetate + ATP + CoA = phenylacetyl-CoA + AMP + diphosphate [RHEA:20956]
